S-adenosyl-L-methionine biosynthesis in Corynebacterium vitaeruminis DSM 20294

Class: Amino-acid biosynthesis. Proteins placed by automatic annotation (unreviewed entries).

Sub-pathway: S-adenosyl-L-methionine from L-methionine
Step 1 of 1: methionine adenosyltransferase (EC 2.5.1.6). Genes: metK (B843_07495, W5Y1V0)
  L-methionine + ATP + H2O = S-adenosyl-L-methionine + phosphate + diphosphate [RHEA:21080]

Not placed at a step:
Other members. Genes: B843_03545 (W5XZL3)
